TRNA-queuosine biosynthesis in Pseudomonas reinekei

Class: tRNA modification. Proteins placed by automatic annotation (unreviewed entries).

Member: preQ1 synthase (EC 1.7.1.13). Genes: queF (BVK86_08400, A0A1H0IGX9)
  7-aminomethyl-7-carbaguanine + 2 NADP(+) = 7-cyano-7-carbaguanine + 2 NADPH + 3 H(+) [RHEA:13409]
Member: tRNA-guanosine(34) preQ1 transglycosylase (EC 2.4.2.29). Genes: tgt (BVK86_11765, A0A1H0LNI0)
  7-aminomethyl-7-carbaguanine + guanosine(34) in tRNA = 7-aminomethyl-7-carbaguanosine(34) in tRNA + guanine [RHEA:24104]
Member: S-adenosylmethionine:tRNA ribosyltransferase-isomerase (EC 2.4.99.17). Genes: queA (BVK86_11760, A0A1H0LNE2)
  7-aminomethyl-7-carbaguanosine(34) in tRNA + S-adenosyl-L-methionine = epoxyqueuosine(34) in tRNA + adenine + L-methionine + 2 H(+) [RHEA:32155]
Member: epoxyqueuosine reductase (EC 1.17.99.6). Genes: queG (BVK86_18260, A0A1H0N1W5)
  epoxyqueuosine(34) in tRNA + AH2 = queuosine(34) in tRNA + A + H2O [RHEA:32159]
